Propanoate metabolism in Mycobacterium basiliense
Subsystem of 2094119.3 (emmamglass/ProbioticsAndWomensHealth), a genome-scale metabolic model of Mycobacterium basiliense. It holds 6 reactions and 9 genes.
The model file names no subsystems; reactions are grouped by the subsystem or pathway that their identifiers have in BiGG, VMH, KEGG or MetaCyc, so a group may be only a fragment of its pathway.
The model names genes by KEGG entries, such as mmal:CKJ54_01440. These are probably homologs, not this organism's own genes.

1. 2-Hydroxybutane-1,2,3-tricarboxylate hydro-lyase, EC 4.2.1.79
   2-Methylcitrate <=> cis-2-Methylaconitate + H2O  (cytosol)
   Genes: mmal:CKJ54_01440

2. ATP:propanoate adenyltransferase, EC 6.2.1.1, 6.2.1.17
   Propionate + ATP => Propionyladenylate + PPi  (cytosol)
   Genes: lok:Loa_02491 or msv:Mesil_1587 or tcb:TCARB_0218 or mmi:MMAR_5155

3. Propionyladenylate:Coa Propionyltransferase, EC 6.2.1.1, 6.2.1.17
   CoA + Propionyladenylate <=> AMP + H+ + Propionyl-CoA  (cytosol)
   Genes: lok:Loa_02491 or msv:Mesil_1587 or tcb:TCARB_0218 or mmi:MMAR_5155

4. PTAALT-RXN, EC 2.3.1.-, 2.3.1.222, 2.3.1.8
   Phosphate + Propionyl-CoA <=> CoA + Propionyl phosphate  (cytosol)
   Genes: mhad:B586_00340

5. ATP:propanoate phosphotransferase, EC 2.7.2.1, 2.7.2.15
   ATP + Propionate <=> Propionyl phosphate + ADP  (cytosol)
   Genes: mli:MULP_00711

6. (2S,3R)-3-Hydroxybutane-1,2,3-tricarboxylate pyruvate-lyase, EC 4.1.3.30
   Methylisocitrate <=> Pyruvate + Succinate  (cytosol)
   Genes: mmal:CKJ54_01435 or pmeg:FNZ07_10645